L-proline biosynthesis in Faecalibacter rhinopitheci

Class: Amino-acid biosynthesis. Proteins placed by automatic annotation (unreviewed entries).

Other members. Genes: rocD (IM532_00700, A0A8J7FQI8)
